Protein ubiquitination in Ciconia maguari

Class: Protein modification. Proteins placed by automatic annotation (unreviewed entries).

Member: small monomeric GTPase (EC 3.6.5.2). Genes: Rab40c (CICMAG_R12005, A0A7L0A9R6), Rab40b (CICMAG_R03734, A0A7L0BF41)
  GTP + H2O = GDP + phosphate + H(+) [RHEA:19669]
Other members. Genes: Kctd21 (CICMAG_R02417, A0A7L0AA09), Rnf43 (CICMAG_R04896, A0A7L0AA38), Siah1 (CICMAG_R01222, A0A7L0ABC2), Socs6 (CICMAG_R11377, A0A7L0ABC7), Rad18 (CICMAG_R02467, A0A7L0ABR1), Nedd4l (CICMAG_R09664, A0A7L0ABT0), Rnf20 (CICMAG_R08098, A0A7L0ADJ8), Rnf182_0 (CICMAG_R00735, A0A7L0ADN2), Klhl36 (CICMAG_R03120, A0A7L0ADZ9), Cbl (CICMAG_R11043, A0A7L0AF82), Asb3 (CICMAG_R10816, A0A7L0AFS6), Dtx4 (CICMAG_R13429, A0A7L0AFZ0), Nedd4 (CICMAG_R06894, A0A7L0AFZ6), Trip12 (CICMAG_R06239, A0A7L0AGG8), Ubac1 (CICMAG_R03216, A0A7L0AGU5), Crbn (CICMAG_R09514, A0A7L0AH22), Klhl17 (CICMAG_R10416, A0A7L0AHH9), Tulp4 (CICMAG_R06587, A0A7L0AHT1), Ube4b (CICMAG_R00154, A0A7L0AIH8), Wsb2 (CICMAG_R04200, A0A7L0AII8), Cblb (CICMAG_R04243, A0A7L0AIM0), Uba6 (CICMAG_R04419, A0A7L0AIW7), Ube4a (CICMAG_R02552, A0A7L0AIW8), Fbxo5 (CICMAG_R05108, A0A7L0AJF8), Sh3rf3 (CICMAG_R00127, A0A7L0AJP4), March4 (CICMAG_R08825, A0A7L0AKG2), Mkrn1_0 (CICMAG_R01859, A0A7L0AKH1), Tiparp (CICMAG_R13125, A0A7L0AKP8), Cish (CICMAG_R09000, A0A7L0AKW4), Wwp2 (CICMAG_R12572, A0A7L0AKX4), Klhl15 (CICMAG_R02275, A0A7L0ALE0), Spsb4 (CICMAG_R09788, A0A7L0ALF9), Mib1 (CICMAG_R11987, A0A7L0ALQ3), Ltn1_0 (CICMAG_R03290, A0A7L0ALX4), Socs5 (CICMAG_R10880, A0A7L0AM05), Asb14 (CICMAG_R04476, A0A7L0AM45), Asb4 (CICMAG_R04613, A0A7L0AM91), Siah3 (CICMAG_R05145, A0A7L0AMK4), Spsb3 (CICMAG_R12747, A0A7L0AN35), Dtx2 (CICMAG_R01090, A0A7L0AN53), Cbll1 (CICMAG_R06142, A0A7L0ANC0), March11 (CICMAG_R13409, A0A7L0ANF4), Spop (CICMAG_R00463, A0A7L0ANW8), Traf6 (CICMAG_R05429, A0A7L0APB7), Rnf152 (CICMAG_R01169, A0A7L0AQ90), Socs7 (CICMAG_R11363, A0A7L0AQB8), Dcaf13 (CICMAG_R07814, A0A7L0AQW5), Hectd1 (CICMAG_R00430, A0A7L0AR98), Fbxo32 (CICMAG_R09077, A0A7L0ARJ3), Uhrf2 (CICMAG_R08393, A0A7L0ARS9), Fbxo43 (CICMAG_R07532, A0A7L0ARZ0), Rnf114 (CICMAG_R07493, A0A7L0AUT8), Asb5 (CICMAG_R12208, A0A7L0AUW8), Cul1 (CICMAG_R08401, A0A7L0AV30), Fbxo45 (CICMAG_R12814, A0A7L0AVQ4), Rnf146 (CICMAG_R09085, A0A7L0AWI1), Asb10 (CICMAG_R10198, A0A7L0AWK9), Anapc2 (CICMAG_R08645, A0A7L0AWT9), Rnf125 (CICMAG_R14255, A0A7L0AX40), Rnf138 (CICMAG_R13878, A0A7L0AXH2), Dtx3l_1 (CICMAG_R05779, A0A7L0AXK1), Ltn1_1 (CICMAG_R03291, A0A7L0AXX9), Rnf185 (CICMAG_R02861, A0A7L0AYD5), Wsb1 (CICMAG_R09325, A0A7L0AYH1), Ubr2 (CICMAG_R02536, A0A7L0AYL8), Asb9 (CICMAG_R11937, A0A7L0AYN4), Socs1_0 (CICMAG_R03717, A0A7L0AZL5), Ddb1 (CICMAG_R12297, A0A7L0B0P1), Asb11 (CICMAG_R11940, A0A7L0B0R2), Siah2 (CICMAG_R04518, A0A7L0B0R6), Znrf3 (CICMAG_R12323, A0A7L0B0Y6), Asb2 (CICMAG_R03991, A0A7L0B0Z6), Klhl22 (CICMAG_R02217, A0A7L0B103), Anapc16 (CICMAG_R11877, A0A7L0B156), Fbxo25 (CICMAG_R10771, A0A7L0B166), Cul3 (CICMAG_R01828, A0A7L0B1K0), Fbxo31 (CICMAG_R10203, A0A7L0B1S7), Cul4b (CICMAG_R06299, A0A7L0B323), Ubr1 (CICMAG_R05647, A0A7L0B4G2), Socs4 (CICMAG_R10516, A0A7L0B593), Rnf166 (CICMAG_R14161, A0A7L0B5K5), Prpf19 (CICMAG_R01249, A0A7L0B5V9), Cul4a (CICMAG_R11994, A0A7L0B5W8), Asb13 (CICMAG_R07307, A0A7L0B6A6), Spsb1 (CICMAG_R01096, A0A7L0B711), Smurf1 (CICMAG_R10947, A0A7L0B7Z0), Uhrf1 (CICMAG_R00603, A0A7L0B8L0), Dtx3l_0 (CICMAG_R12919, A0A7L0B8R3), Klhl3 (CICMAG_R06041, A0A7L0B8V4), Asb15 (CICMAG_R05954, A0A7L0B8Z1), Asb18 (CICMAG_R07770, A0A7L0B9V7), Asb7 (CICMAG_R10682, A0A7L0BAH0), Asb6 (CICMAG_R12071, A0A7L0BDP3), Mylip (CICMAG_R11125, A0A7L0BEC5), Asb12 (CICMAG_R11928, A0A7L0BEI9), Klhl25 (CICMAG_R08061, A0A7L0BET8), Rnf182_1 (CICMAG_R12418, A0A7L0BF93), Socs3 (CICMAG_R11331, A0A7L0BFU5), Rnf2 (CICMAG_R03802, A0A7L0BH90)
